Phosphatidylglycerol biosynthesis in Glossina brevipalpis

Class: Phospholipid metabolism. Proteins placed by automatic annotation (unreviewed entries).

Sub-pathway: phosphatidylglycerol from CDP-diacylglycerol
Step 1 of 2: CDP-diacylglycerol--glycerol-3-phosphate 1-phosphatidyltransferase (EC 2.7.8.5). Genes: GBRI029657 (A0A1A9WRL4)
  a CDP-1,2-diacyl-sn-glycerol + sn-glycerol 3-phosphate = a 1,2-diacyl-sn-glycero-3-phospho-(1'-sn-glycero-3'-phosphate) + CMP + H(+) [RHEA:12593]
